D-Alanine metabolism in [Clostridium] bolteae (metagenomic species pangenome msp_0009)
Subsystem of Gut microbiome atlas model msp_0009, a genome-scale metabolic model of [Clostridium] bolteae (metagenomic species pangenome msp_0009). It holds 4 reactions.
The model file names no subsystems; reactions are grouped by the subsystem or pathway that their identifiers have in BiGG, VMH, KEGG or MetaCyc, so a group may be only a fragment of its pathway.

1. L-Alanine racemase (rxn00283), EC 5.1.1.1
   L-Alanine ⇌ D-Alanine  (cytosol)

2. D-Alanine:2-oxoglutarate aminotransferase (rxn00849), EC 2.6.1.21
   2-Oxoglutarate + D-Alanine ⇌ Pyruvate + D-Glutamate  (cytosol)

3. D-AlanineD-Alanine ligase (ADP-forming) (rxn00851), EC 6.3.2.4
   ATP + 2 D-Alanine → ADP + Phosphate + H+ + Ala-Ala  (cytosol)

4. D-Alanine:poly(ribitol phosphate) ligase (AMP-forming) (rxn06227), EC 6.1.1.13
   ATP + D-Alanine + (Ribitol phosphate)n ⇌ PPi + AMP + O-D-Alanyl-poly(ribitol phosphate)  (cytosol)